Minicystis-rosea (paromita98/RECONSTRUCTION-OF-GENOME-SCALE-METABOLIC-MODEL): heterolactic fermentation
Organism: Minicystis rosea
54 reactions and 14 genes.

reaction | equation | compartment | EC | gene rule | PMID
rxn00216_c0: ATP:D-glucose 6-phosphotransferase | D-Glucose + ATP -> H+ + ADP + D-glucose-6-phosphate | cytosol | 2.7.1.1, 2.7.1.2 | - | -
rxn00558_c0: D-glucose-6-phosphate aldose-ketose-isomerase | D-glucose-6-phosphate <-> D-fructose-6-phosphate | cytosol | 5.3.1.9 | NZ_CP016211_1_420588_422153 | -
rxn02380_c0: beta-D-Glucose 6-phosphate ketol-isomerase | beta-D-Glucose 6-phosphate <-> D-fructose-6-phosphate | cytosol | 5.3.1.9 | NZ_CP016211_1_420588_422153 | -
rxn00604_c0: D-glucose-6-phosphate:NADP+ 1-oxidoreductase | NADP + D-glucose-6-phosphate <-> H+ + NADPH + 6-phospho-D-glucono-1-5-lactone | cytosol | 1.1.1.49 | NZ_CP016211_1_5790268_5788778 or NZ_CP016211_1_7942891_7944231 | -
rxn01476_c0: 6-Phospho-D-glucono-1,5-lactone lactonohydrolase | H2O + 6-phospho-D-glucono-1-5-lactone -> H+ + 6-Phospho-D-gluconate | cytosol | 3.1.1.31 | - | -
rxn01975_c0: beta-D-Glucose-6-phosphate:NADP+ 1-oxoreductase | NADP + beta-D-Glucose 6-phosphate <-> H+ + NADPH + 6-phospho-D-glucono-1-5-lactone | cytosol | 1.1.1.49 | NZ_CP016211_1_5790268_5788778 or NZ_CP016211_1_7942891_7944231 | -
rxn15072_c0: D-glucose-6-phosphate:NADP+ 1-oxidoreductase | NADP + 6-O-phosphonato-alpha-D-glucopyranose <-> H+ + NADPH + 6-phospho-D-glucono-1-5-lactone | cytosol | 1.1.1.49 | NZ_CP016211_1_5790268_5788778 or NZ_CP016211_1_7942891_7944231 | -
rxn01977_c0: alpha-D-Glucose 6-phosphate ketol-isomerase | D-glucose-6-phosphate <-> beta-D-Glucose 6-phosphate | cytosol | 5.3.1.9 | NZ_CP016211_1_420588_422153 | -
rxn00459_c0: 2-phospho-D-glycerate hydro-lyase (phosphoenolpyruvate-forming) | 2-Phospho-D-glycerate <-> H2O + Phosphoenolpyruvate | cytosol | 4.2.1.11 | NZ_CP016211_1_12162147_12163412 | -
rxn00148_c0: ATP:pyruvate 2-O-phosphotransferase | H+ + ADP + Phosphoenolpyruvate -> Pyruvate + ATP | cytosol | 2.7.1.40 | NZ_CP016211_1_15496382_15497797 | -
rxn00499_c0: (S)-Lactate:NAD+ oxidoreductase | NAD + L-Lactate <-> Pyruvate + H+ + NADH | cytosol | 1.1.1.27 | NZ_CP016211_1_13654275_13653424 | -
rxn00500_c0: (R)-Lactate:NAD+ oxidoreductase | NAD + D-Lactate <-> Pyruvate + H+ + NADH | cytosol | 1.1.1.28 | - | -
rxn00304_c0: GTP:pyruvate 2-O-phosphotransferase | H+ + Phosphoenolpyruvate + GDP -> Pyruvate + GTP | cytosol | 2.7.1.40 | NZ_CP016211_1_15496382_15497797 | -
rxn00411_c0: CTP:pyruvate 2-O-phosphotransferase | H+ + Phosphoenolpyruvate + CDP -> Pyruvate + CTP | cytosol | 2.7.1.40 | NZ_CP016211_1_15496382_15497797 | -
rxn00460_c0: UTP:pyruvate 2-O-phosphotransferase | H+ + UDP + Phosphoenolpyruvate -> Pyruvate + UTP | cytosol | 2.7.1.40 | NZ_CP016211_1_15496382_15497797 | -
rxn00517_c0: ITP:pyruvate 2-O-phosphotransferase | H+ + Phosphoenolpyruvate + IDP -> Pyruvate + ITP | cytosol | 2.7.1.40 | NZ_CP016211_1_15496382_15497797 | -
rxn00840_c0: dATP:pyruvate 2-O-phosphotransferase | H+ + Phosphoenolpyruvate + dADP -> Pyruvate + dATP | cytosol | 2.7.1.40 | NZ_CP016211_1_15496382_15497797 | -
rxn01354_c0: dGTP:pyruvate 2-O-phosphotransferase | H+ + Phosphoenolpyruvate + dGDP -> Pyruvate + dGTP | cytosol | 2.7.1.40 | NZ_CP016211_1_15496382_15497797 | -
rxn01667_c0: NTP:pyruvate O2-phosphotransferase | H+ + Phosphoenolpyruvate + NDP -> Pyruvate + NTP | cytosol | 2.7.1.40 | NZ_CP016211_1_15496382_15497797 | -
rxn00543_c0: Ethanol:NAD+ oxidoreductase | NAD + Ethanol <-> H+ + NADH + Acetaldehyde | cytosol | 1.1.1.1 | NZ_CP016211_1_3667514_3666414 | -
rxn00171_c0: acetaldehyde:NAD+ oxidoreductase (CoA-acetylating) | NAD + CoA + Acetaldehyde <-> H+ + NADH + Acetyl-CoA | cytosol | 1.2.1.10 | NZ_CP016211_1_5021312_5022634 | -
rxn00173_c0: acetyl-CoA:phosphate acetyltransferase | Phosphate + Acetyl-CoA <-> CoA + Acetylphosphate | cytosol | 2.3.1.8 | - | -
rxn00547_c0: ATP:D-fructose 6-phosphotransferase | ATP + D-Fructose -> H+ + ADP + D-fructose-6-phosphate | cytosol | 2.7.1.4 | - | -
rxn00763_c0: Glycerol:NAD+ oxidoreductase | NAD + Glycerol <-> H+ + NADH + D-Glyceraldehyde | cytosol | 1.1.1.21, 1.1.1.139 | NZ_CP016211_1_14617709_14618524 or NZ_CP016211_1_3667514_3666414 | -
rxn00869_c0: butanal:NAD+ oxidoreductase (CoA-acylating) | NAD + CoA + Butanal <-> H+ + NADH + Butyryl-CoA | cytosol | 1.2.1.10 | NZ_CP016211_1_5021312_5022634 | -
rxn01104_c0: 2,3-bisphospho-D-glycerate 2-phosphohydrolase | H2O + DPG -> 2 H+ + 3-Phosphoglycerate + Phosphate | cytosol | 5.4.2.11, 3.1.3.13 | NZ_CP016211_1_3157347_3156610 | -
rxn01100_c0: ATP:3-phospho-D-glycerate 1-phosphotransferase | 3-Phosphoglycerate + ATP <-> ADP + 1,3-Bisphospho-D-glycerate | cytosol | 2.7.2.3 | NZ_CP016211_1_8636286_8637449 | -
rxn00781_c0: D-Glyceraldehyde-3-phosphate:NAD+ oxidoreductase(phosphorylating) | Phosphate + NAD + Glyceraldehyde3-phosphate <-> H+ + NADH + 1,3-Bisphospho-D-glycerate | cytosol | 1.2.1.12 | NZ_CP016211_1_8635201_8636202 | -
rxn01106_c0: 2-Phospho-D-glycerate 2,3-phosphomutase | 2-Phospho-D-glycerate <-> 3-Phosphoglycerate | cytosol | 5.4.2.11, 3.1.3.13 | NZ_CP016211_1_3157347_3156610 or NZ_CP016211_1_8101560_8099986 | -
rxn01116_c0: D-Ribulose-5-phosphate 3-epimerase | D-Ribulose5-phosphate <-> D-Xylulose5-phosphate | cytosol | 5.1.3.1 | NZ_CP016211_1_10295003_10295695 | -
rxn01187_c0: D-Xylulose 5-phosphate D-glyceraldehyde-3-phosphate-lyase (adding phosphate; acetyl-phosphate-forming) | Phosphate + D-Xylulose5-phosphate -> H2O + Acetylphosphate + Glyceraldehyde3-phosphate | cytosol | 4.1.2.9 | - | -
rxn01169_c0: ATP:beta-D-glucose 6-phosphotransferase | beta-D-Glucose + ATP -> H+ + ADP + beta-D-Glucose 6-phosphate | cytosol | 2.7.1.1, 2.7.1.2 | - | -
rxn01530_c0: Retinol:NAD+ oxidoreductase | NAD + Retinol <-> H+ + NADH + Retinal | cytosol | 1.1.1.1 | NZ_CP016211_1_3667514_3666414 | -
rxn01710_c0: Propane-1,3-diol:NAD+ 1-oxidoreductase | H+ + NADH + Propanal <-> NAD + Optal | cytosol | 1.1.1.1 | NZ_CP016211_1_3667514_3666414 | -
rxn01902_c0: Phenylethylalcohol:NAD+ oxidoreductase | NAD + 2-phenylethanol <-> H+ + NADH + alpha-Tolualdehyde | cytosol | 1.1.1.90 | NZ_CP016211_1_3667514_3666414 | -
rxn02228_c0: 3-Mercaptolactate:NAD+ oxidoreductase | NAD + 3-Mercaptolactate <-> H+ + NADH + Mercaptopyruvate | cytosol | 1.1.1.27 | NZ_CP016211_1_13654275_13653424 | -
rxn02936_c0: 3-Phospho-D-erythronate hydro-lyase | 3-Phospho-D-erythronate <-> H2O + Phosphoenol-4-deoxy-3-tetrulosonate | cytosol | 4.2.1.11 | NZ_CP016211_1_12162147_12163412 | -
rxn02996_c0: 4-Hydroxyphenylethanol:NAD+ oxidoreductase | NAD + Tyrosol <-> H+ + NADH + 4-Hydroxyphenylacetaldehyde | cytosol | 1.1.1.90 | NZ_CP016211_1_3667514_3666414 | -
rxn03282_c0: rxn03282 | NAD + 5beta-Cholestane-3alpha,7alpha,26-triol <-> H+ + NADH + 3alpha,7alpha-Dihydroxy-5beta-cholestan-26-al | cytosol | 1.1.1.1 | NZ_CP016211_1_3667514_3666414 | -
rxn03333_c0: 3,4-Dihydroxyphenylethyleneglycol:NAD+ oxidoreductase | NAD + 3,4-Dihydroxyphenylethyleneglycol <-> H+ + NADH + 3,4-Dihydroxymandelaldehyde | cytosol | 1.1.1.1 | NZ_CP016211_1_3667514_3666414 | -
rxn03955_c0: 3-Methylbutanol:NAD(P) oxidoreductase | NAD + Isoamyl alcohol <-> H+ + NADH + 3-Methylbutanal | cytosol | 1.1.1.1 | NZ_CP016211_1_3667514_3666414 | -
rxn04726_c0: 1-hydroxymethylnaphthalene:NAD+ oxidoreductase | NAD + 1-Naphthalenemethanol <-> H+ + NADH + 1-Naphthaldehyde | cytosol | 1.1.1.1 | NZ_CP016211_1_3667514_3666414 | -
rxn04736_c0: (2-naphthyl)methanol:NAD+ oxidoreductase | NAD + (2-Naphthyl)methanol <-> H+ + NADH + 2-Naphthaldehyde | cytosol | 1.1.1.1 | NZ_CP016211_1_3667514_3666414 | -
rxn04908_c0: Trichloroethanol:NAD+ oxidoreductase | H+ + NADH + Chloral hydrate -> H2O + NAD + Trichloroethanol | cytosol | 1.1.1.1 | NZ_CP016211_1_3667514_3666414 | -
rxn11809_c0: alcophosphamide:NAD+ oxidoreductase | H+ + NADH + Aldophosphamide <-> NAD + Alcophosphamide | cytosol | 1.1.1.1 | NZ_CP016211_1_3667514_3666414 | -
rxn11834_c0: 2-phenyl-1,3-propanediol monocarbamate:NAD+ oxidoreductase | NAD + 2-Phenyl-1,3-propanediol monocarbamate <-> H+ + NADH + 3-Carbamoyl-2-phenylpropionaldehyde | cytosol | 1.1.1.1 | NZ_CP016211_1_3667514_3666414 | -
rxn11838_c0: 4-hydroxy-5-phenyltetrahydro-1,3-oxazin-2-one:NAD+ oxidoreductase | NAD + 4-Hydroxy-5-phenyltetrahydro-1,3-oxazin-2-one <-> H+ + NADH + 5-Phenyl-1,3-oxazinane-2,4-dione | cytosol | 1.1.1.1 | NZ_CP016211_1_3667514_3666414 | -
rxn14054_c0: trans-3-Chloro-2-propene-1-ol:NAD+ oxidoreductase | NAD + trans-3-Chloro-2-propene-1-ol <-> H+ + NADH + 3-Chloroallyl aldehyde | cytosol | 1.1.1.1 | NZ_CP016211_1_3667514_3666414 | -
rxn14089_c0: cis-3-Chloro-2-propene-1-ol:NAD+ oxidoreductase | NAD + cis-3-Chloro-2-propene-1-ol <-> H+ + NADH + cis-3-Chloroallyl aldehyde | cytosol | 1.1.1.1 | NZ_CP016211_1_3667514_3666414 | -
rxn15081_c0: ATP:D-fructose 6-phosphotransferase | ATP + D-Fructose -> H+ + ADP + 6-O-phosphonato-beta-D-fructofuranose | cytosol | 2.7.1.4 | - | -
rxn15364_c0: alpha-D-Glucose 6-phosphate ketol-isomerase | 6-O-phosphonato-alpha-D-glucopyranose <-> 6-O-phosphonato-beta-D-fructofuranose | cytosol | 5.3.1.9 | NZ_CP016211_1_420588_422153 | -
rxn15249_c0: ATP:alpha-D-glucose 6-phosphotransferase | ATP + ALPHA-D-GLUCOSE -> H+ + ADP + 6-O-phosphonato-alpha-D-glucopyranose | cytosol | 2.7.1.1, 2.7.1.2 | - | -
rxn15435_c0: ATP:D-fructose 6-phosphotransferase | ATP + FRUCTOSE -> H+ + ADP + 6-O-phosphonato-beta-D-fructofuranose | cytosol | 2.7.1.4 | - | -
rxn33862_c0: Ribulose Phosphate 3 Epimerase | L-ribulose-5-phosphate <-> L-Xylulose 5-phosphate | cytosol | 5.1.3.1 | NZ_CP016211_1_10295003_10295695 | -

Genes: NZ_CP016211_1_15496382_15497797, NZ_CP016211_1_5021312_5022634, NZ_CP016211_1_12162147_12163412, NZ_CP016211_1_13654275_13653424, NZ_CP016211_1_3667514_3666414, NZ_CP016211_1_420588_422153, NZ_CP016211_1_5790268_5788778, NZ_CP016211_1_7942891_7944231, NZ_CP016211_1_14617709_14618524, NZ_CP016211_1_8635201_8636202, NZ_CP016211_1_8636286_8637449, NZ_CP016211_1_3157347_3156610, NZ_CP016211_1_8101560_8099986, NZ_CP016211_1_10295003_10295695